A KEGG organism pathway
Organism: Apium graveolens (celery) (Eukaryotes > Plants > Eudicots > Parsley family)
Projected from a reference pathway through KEGG orthologs, so not all of it need apply to this organism.
Only part of this genome's gene assignments is listed here.

[Reactions]
* 10-Formyltetrahydrofolate <=> Tetrahydrofolate. Tetrahydrofolate + Formate + ATP <=> ADP + Orthophosphate + 10-Formyltetrahydrofolate (R00943, EC 6.3.4.3). Catalysed by formate--tetrahydrofolate ligase: 141659396.
* Betaine aldehyde => Betaine. Betaine aldehyde + NAD+ + H2O <=> Betaine + NADH + 2 H+ (R02565, EC 1.2.1.8). Catalysed by betaine-aldehyde dehydrogenase: 141699676; aldehyde dehydrogenase family 7 member A1: 141683373.
* Betaine aldehyde => Betaine. Betaine aldehyde + NADP+ + H2O <=> Betaine + NADPH + 2 H+ (R02566, EC 1.2.1.8). Catalysed by betaine-aldehyde dehydrogenase: 141699676; aldehyde dehydrogenase family 7 member A1: 141683373.
* Tetrahydrofolate <=> 5,10-Methylenetetrahydrofolate. [Protein]-S8-aminomethyldihydrolipoyllysine + Tetrahydrofolate <=> Dihydrolipoylprotein + 5,10-Methylenetetrahydrofolate + Ammonia (R04125, EC 2.1.2.10). Catalysed by glycine cleavage system T protein (aminomethyltransferase): 141664122.
* 5,10-Methenyltetrahydrofolate => Folinic acid. Folinic acid <=> 5,10-Methenyltetrahydrofolate + H2O (R02300, EC 2.1.2.10). Catalysed by glycine cleavage system T protein (aminomethyltransferase): 141664122.
* 5,10-Methenyltetrahydrofolate => Tetrahydrofolate. 5'-Phosphoribosylglycinamide + 5,10-Methenyltetrahydrofolate + H2O <=> 5'-Phosphoribosyl-N-formylglycinamide + Tetrahydrofolate (R04326, EC 2.1.2.2). Catalysed by phosphoribosylglycinamide formyltransferase: 141676469.
* 10-Formyltetrahydrofolate <=> Tetrahydrofolate. 10-Formyltetrahydrofolate + 5'-Phosphoribosylglycinamide <=> Tetrahydrofolate + 5'-Phosphoribosyl-N-formylglycinamide (R04325, EC 2.1.2.2). Catalysed by phosphoribosylglycinamide formyltransferase: 141676469.
* 10-Formyltetrahydrofolate <=> Tetrahydrofolate. 10-Formyltetrahydrofolate + 1-(5'-Phosphoribosyl)-5-amino-4-imidazolecarboxamide <=> Tetrahydrofolate + 1-(5'-Phosphoribosyl)-5-formamido-4-imidazolecarboxamide (R04560, EC 2.1.2.3). Catalysed by phosphoribosylaminoimidazolecarboxamide formyltransferase / IMP cyclohydrolase: 141684198.

This pathway is One carbon pool by folate - Apium graveolens (celery).
KEGG pathway agrv00670
Class: Metabolism > Metabolism of cofactors and vitamins
